# Cationic antimicrobial peptide (CAMP) resistance - Orbus sturtevantii
KEGG pathway osv01503
Organism: Orbus sturtevantii (Prokaryotes > Bacteria > other Gammaproteobacteria > Orbus)
The steps and any description are KEGG's general ones. This genome's genes are matched to them by orthology.
Only part of this genome's gene assignments is listed here.
Class: Human Diseases > Drug resistance: antimicrobial

Interactions and regulation (reference wiring, genes placed by orthology):
  lpxA activates KDO2-lipid A.

Genes:
  lpxA (RHO12_08735): UDP-N-acetylglucosamine acyltransferase [K00677; EC 2.3.1.129]
  cpxA (RHO12_08105): two-component system, OmpR family, sensor histidine kinase CpxA [K07640; EC 2.7.13.3]
  tolC (RHO12_11910): outer membrane protein [K12340]
  pagP (RHO12_12380): lipid IVA palmitoyltransferase [K12973; EC 2.3.1.251]
